# Polycyclic aromatic hydrocarbon degradation - Streptomyces coralus
KEGG pathway scoa00624
Organism: Streptomyces coralus (Prokaryotes > Bacteria > Actinomycetota > Streptomyces)
Projected from a reference pathway through KEGG orthologs, so not all of it need apply to this organism.
Class: Metabolism > Xenobiotics biodegradation and metabolism

## Reactions
* 3,4-Dihydroxyphthalate => 3,4-Dihydroxybenzoate. 3,4-Dihydroxyphthalate <=> 3,4-Dihydroxybenzoate + CO2 (R01634, EC 4.1.1.69). Catalysed by 3,4-dihydroxyphthalate decarboxylase: QU709_05460.
* 3,4-Dihydroxybenzoate => 3-Carboxy-cis,cis-muconate. 3,4-Dihydroxybenzoate + Oxygen <=> 3-Carboxy-cis,cis-muconate (R01631, EC 1.13.11.3). Catalysed by protocatechuate 3,4-dioxygenase, alpha subunit: pcaG (QU709_05045); protocatechuate 3,4-dioxygenase, beta subunit: pcaH (QU709_05040).
* Phenanthrene-3,4-diol => 2-Hydroxy-2H-benzo[h]chromene-2-carboxylate. Phenanthrene-3,4-diol + Oxygen <=> 2-Hydroxy-2H-benzo[h]chromene-2-carboxylate (R05650, EC 1.13.11.-). Catalysed by extradiol dioxygenase: QU709_02415.
